# ABC transporters - Tardibacter chloracetimidivorans
KEGG pathway sphj02010
Organism: Tardibacter chloracetimidivorans (Prokaryotes > Bacteria > Alphaproteobacteria > Tardibacter)
Derived from the reference map by orthology, which does not show that the pathway is active here.
Class: Environmental Information Processing > Membrane transport

The ATP-binding cassette (ABC) transporters form one of the largest known protein families, and are widespread in bacteria, archaea, and eukaryotes. They couple ATP hydrolysis to active transport of a wide variety of substrates such as ions, sugars, lipids, sterols, peptides, proteins, and drugs. The structure of a prokaryotic ABC transporter usually consists of three components; typically two integral membrane proteins each having six transmembrane segments, two peripheral proteins that bind and hydrolyze ATP, and a periplasmic (or lipoprotein) substrate-binding protein. Many of the genes for the three components form operons as in fact observed in many bacterial and archaeal genomes. On the other hand, in a typical eukaryotic ABC transporter, the membrane spanning protein and the ATP-binding protein are fused, forming a multi-domain protein with the membrane-spanning domain (MSD) and the nucleotide-binding domain (NBD).

Interactions and regulation (reference wiring, genes placed by orthology):
- Orthophosphate is linked to the complex of BSL82_02545 [pstB] + BSL82_02550 [pstA] + BSL82_02555 [pstC] + BSL82_02560 [pstS] (relation type not given).
- Nitrate/Nitrite/Cyanate is linked to the complex of BSL82_14920 [nrtC] + BSL82_14915 [nrtB] + BSL82_14910 [nrtA] (relation type not given).
- Molybdate is linked to the complex of BSL82_03295 [modC] + BSL82_03290 [modB] + BSL82_03285 [modA] (relation type not given).
- Lipoprotein is linked to the complex of BSL82_06480 [lolD]/BSL82_11575 [lolD] + BSL82_06485 [lolC_E_F]/BSL82_11570 [lolC_E_F] (relation type not given).
- Lipopolysaccharide is linked to BSL82_09040 [lptB] (relation type not given).
- Heme is linked to the complex of BSL82_05390 [ccmA] + BSL82_05385 [ccmB] + BSL82_06735 [ccmC] (relation type not given).
- L-Valine/L-Leucine/L-Isoleucine is linked to BSL82_11775 [livK]/BSL82_11650 [livK] (relation type not given).
- Oligopeptide is linked to the complex of BSL82_12700 [oppF] + BSL82_12695 [oppC] + BSL82_12690 [oppB] + BSL82_07115 [oppA] (relation type not given).
- Phospholipid is linked to the complex of BSL82_16215 [mlaF] + BSL82_16210 [mlaE] + BSL82_06290 [mlaC] + BSL82_16390 [mlaD] (relation type not given).

Genes:
- BSL82_14910: nitrate ABC transporter substrate-binding protein [K15576]
- BSL82_14915: nitrate ABC transporter permease [K15577]
- BSL82_14920: nitrate/sulfonate/bicarbonate ABC transporter ATP-binding protein [K15578; EC 7.3.2.4]
- BSL82_03285: molybdate ABC transporter substrate-binding protein [K02020]
- BSL82_03290: molybdate ABC transporter permease [K02018]
- BSL82_03295: molybdenum ABC transporter ATP-binding protein [K02017; EC 7.3.2.5]
- BSL82_06290: hypothetical protein [K07323]
- BSL82_16390: outer membrane lipid asymmetry maintenance protein MlaD [K02067]
- BSL82_16210: ABC transporter permease [K02066]
- BSL82_16215: ABC transporter ATP-binding protein [K02065]
- BSL82_02560: phosphate ABC transporter substrate-binding protein [K02040]
- BSL82_02555: phosphate ABC transporter permease subunit PstC [K02037]
- BSL82_02550: phosphate ABC transporter, permease protein PstA [K02038]
- BSL82_02545: phosphate ABC transporter ATP-binding protein [K02036; EC 7.3.2.1]
- BSL82_11775: hypothetical protein [K01999]
- BSL82_11650: hypothetical protein [K01999]
- BSL82_07115: 4-phytase [K15580]
- BSL82_12690: ABC transporter [K15581]
- BSL82_12695: peptide ABC transporter permease [K15582]
- BSL82_12700: ABC transporter ATP-binding protein [K10823]
- BSL82_06485: ABC transporter substrate-binding protein [K09808]
- BSL82_11570: ABC transporter permease [K09808]
- BSL82_06480: ABC transporter [K09810; EC 7.6.2.-]
- BSL82_11575: ABC transporter ATP-binding protein [K09810; EC 7.6.2.-]
- BSL82_06735: heme ABC transporter permease [K02195]
- BSL82_05385: heme ABC transporter permease CcmB [K02194]
- BSL82_05390: heme ABC exporter, ATP-binding protein CcmA [K02193; EC 7.6.2.5]
- BSL82_09040: LPS export ABC transporter ATP-binding protein [K06861; EC 7.5.2.5]
- BSL82_15000: hypothetical protein [K09811]
- BSL82_14995: cell division ATP-binding protein FtsE [K09812]
- BSL82_16220: metal ABC transporter permease [K24821]
